5-phospho-alpha-D-ribose 1-diphosphate biosynthesis in Mycolicibacterium anyangense

Class: Metabolic intermediate biosynthesis. Proteins placed by automatic annotation (unreviewed entries).

Sub-pathway: 5-phospho-alpha-D-ribose 1-diphosphate from D-ribose 5-phosphate (route I)
Step 1 of 1: ribose-phosphate diphosphokinase (EC 2.7.6.1). Genes: prs (MANY_28360, A0A6N4W8Y5)
  D-ribose 5-phosphate + ATP = 5-phospho-alpha-D-ribose 1-diphosphate + AMP + H(+) [RHEA:15609]
